Pathway: Glucagon signaling pathway - Vicugna pacos (alpaca)
KEGG pathway vpc04922
Organism: Vicugna pacos (alpaca) (Eukaryotes > Animals > Mammals > Artiodactyla)
Projected from a reference pathway through KEGG orthologs, so not all of it need apply to this organism.
Class: Organismal Systems > Endocrine system

Glucagon is conventionally regarded as a counterregulatory hormone for insulin and plays a critical anti-hypoglycemic role by maintaining glucose homeostasis in both animals and humans. To increase blood glucose, glucagon promotes hepatic glucose output by increasing glycogenolysis and gluconeogenesis and by decreasing glycogenesis and glycolysis in a concerted fashion via multiple mechanisms. Glucagon also stimulates hepatic mitochondrial beta-oxidation to supply energy for glucose production. Glucagon performs its main effect via activation of adenylate cyclase. The adenylate-cyclase-derived cAMP activates protein kinase A (PKA), which then phosphorylates downstream targets, such as cAMP response element binding protein (CREB) and the bifunctional enzyme 6-phosphofructo-2-kinase/ fructose-2,6-bisphosphatase (one of the isoforms being PFK/FBPase 1, encoded by PFKFB1).

[Interactions and regulation (reference wiring, genes placed by orthology)]
* Key: -> activation, -| inhibition, => induced expression, =| repressed expression, --- binding, -+- dissociation, ..> indirect effect, -/- lost interaction, ... state change.
* AKT1/AKT2/AKT3 -> PDE3B
* PDE3B -| 3',5'-Cyclic AMP
* 3',5'-Cyclic AMP -> PRKACB/PRKACA
* PRKACB/PRKACA -> CREB1 group (CREB1, ATF2, ATF4, CREB3L2, CREB3L3, CREB3L1, CREB3L4, CREB3, CREB5); ITPR1/ITPR2/ITPR3; PFKFB1; the complex of PHKA2 group (PHKA2, PHKA1, PHKB, PHKG2, PHKG1) + CALM2 group (CALM2, CALM1, CALML4, CALM3, CALML5, 102532310 [CALM]) (phosphorylation)
* PRKACB/PRKACA -| SIK2; GYS1/GYS2; PKM (phosphorylation)
* PRKACB/PRKACA -> PPP4R3B group (PPP4R3B, PPP4R3A, PPP4R3C, PPP4C); PRKAA2 group (PRKAA2, PRKAA1, PRKAB1, PRKAB2, PRKAG3, PRKAG2, PRKAG1) (indirect effect)
* CREB1 group ... CREB1 group
* PPP4R3B group -| CRTC2 (dephosphorylation)
* CRTC2 ... CRTC2
* SIK2 -| CRTC2 (phosphorylation)
* PRKAA2 group -| ACACA/ACACB (phosphorylation)
* the complex of PHKA2 group + CALM2 group -> PYGM/PYGL/PYGB (phosphorylation)
* the complex of CREB1 group + CRTC2 + EP300/CREBBP => PPARGC1A; SIK1; G6PC3/G6PC1/G6PC2; PCK2/PCK1; CPT1A/CPT1B/CPT1C
* PPARGC1A ... PPARGC1A
* SIK1 -| CRTC2 (phosphorylation)
* GCG -> GCGR
* GCGR -> GNAS/102533381 [GNAS]; 102536841 [GNAQ]
* 102536841 [GNAQ] -> PLCB3 group (PLCB3, PLCB1, PLCB4, PLCB2)
* PLCB3 group -> D-myo-Inositol 1,4,5-trisphosphate
* D-myo-Inositol 1,4,5-trisphosphate -> ITPR1/ITPR2/ITPR3
* GNAS/102533381 [GNAS] -> ADCY2
* ADCY2 -> 3',5'-Cyclic AMP
* Calcium cation -> CAMK2D group (CAMK2D, CAMK2B, CAMK2G, CAMK2A); PPP3CB group (PPP3CB, PPP3CA, PPP3CC, PPP3R2)
* PPP3CB group -> CRTC2 (dephosphorylation)
* CAMK2D group -> FOXO1 (phosphorylation, indirect effect)
* FOXO1 ... FOXO1
* the complex of PPARGC1A + PPARA => G6PC3/G6PC1/G6PC2; PCK2/PCK1; CPT1A/CPT1B/CPT1C
* the complex of PPARGC1A + FOXO1 => G6PC3/G6PC1/G6PC2; PCK2/PCK1; CPT1A/CPT1B/CPT1C
* Malonyl-CoA -| CPT1A/CPT1B/CPT1C
* PRMT1 -> FOXO1
* beta-D-Fructose 2,6-bisphosphate -> PFKP/PFKL/PFKM
* beta-D-Fructose 2,6-bisphosphate -| FBP1/FBP2

[Genes]
* AKT1 (102526860): RAC-alpha serine/threonine-protein kinase isoform X1 [K04456; EC 2.7.11.1]
* AKT2 (102546009): RAC-beta serine/threonine-protein kinase isoform X1 [K04456; EC 2.7.11.1]
* AKT3 (102542031): RAC-gamma serine/threonine-protein kinase isoform X1 [K04456; EC 2.7.11.1]
* PDE3B (102541993): cGMP-inhibited 3',5'-cyclic phosphodiesterase B isoform X1 [K13296; EC 3.1.4.17]
* GCG (102542487): glucagon isoform X1 [K05259]
* GCGR (102527800): glucagon receptor [K04583]
* GNAS (102528916): LOW QUALITY PROTEIN: neuroendocrine secretory protein 55 [K04632]
* 102533381: LOW QUALITY PROTEIN: guanine nucleotide-binding protein G(s) subunit alpha isoforms XLas [K04632]
* ADCY2 (102539698): adenylate cyclase type 2 isoform X1 [K08042; EC 4.6.1.1]
* PRKACB (102528179): cAMP-dependent protein kinase catalytic subunit beta isoform X1 [K04345; EC 2.7.11.11]
* PRKACA (102534902): cAMP-dependent protein kinase catalytic subunit alpha [K04345; EC 2.7.11.11]
* CREB1 (102531048): cyclic AMP-responsive element-binding protein 1 isoform X1 [K05870]
* ATF2 (102542128): cyclic AMP-dependent transcription factor ATF-2 isoform X1 [K04450]
* ATF4 (102531881): cyclic AMP-dependent transcription factor ATF-4 [K04374]
* CREB3L2 (102544965): cyclic AMP-responsive element-binding protein 3-like protein 2 [K09048]
* CREB3L3 (102534415): cyclic AMP-responsive element-binding protein 3-like protein 3 isoform X1 [K09048]
* CREB3L1 (102538690): cyclic AMP-responsive element-binding protein 3-like protein 1 [K09048]
* CREB3L4 (102534951): cyclic AMP-responsive element-binding protein 3-like protein 4 isoform X1 [K09048]
* CREB3 (102541872): cyclic AMP-responsive element-binding protein 3 [K09048]
* CREB5 (102540303): cyclic AMP-responsive element-binding protein 5 isoform X5 [K09047]
* PPP4R3B (102529826): serine/threonine-protein phosphatase 4 regulatory subunit 3B isoform X1 [K17491]
* PPP4R3A (102540331): serine/threonine-protein phosphatase 4 regulatory subunit 3A isoform X1 [K17491]
* PPP4R3C (102541355): protein PPP4R3C [K17491]
* PPP4C (102537874): serine/threonine-protein phosphatase 4 catalytic subunit isoform X1 [K15423; EC 3.1.3.16]
* CRTC2 (102536035): CREB-regulated transcription coactivator 2 isoform X1 [K16333]
* SIK2 (102545793): serine/threonine-protein kinase SIK2 isoform X1 [K16311; EC 2.7.11.1]
* EP300 (102531948): histone acetyltransferase p300 [K04498; EC 2.3.1.48]
* CREBBP (102535153): LOW QUALITY PROTEIN: CREB-binding protein [K04498; EC 2.3.1.48]
* PPARGC1A (102526442): peroxisome proliferator-activated receptor gamma coactivator 1-alpha isoform X2 [K07202]
* SIK1 (102532108): serine/threonine-protein kinase SIK1 [K19008; EC 2.7.11.1]
* 102536841: guanine nucleotide-binding protein G(q) subunit alpha [K04634]
* PLCB3 (102538560): LOW QUALITY PROTEIN: 1-phosphatidylinositol 4,5-bisphosphate phosphodiesterase beta-3 [K05858; EC 3.1.4.11]
* PLCB1 (102529315): 1-phosphatidylinositol 4,5-bisphosphate phosphodiesterase beta-1 isoform X1 [K05858; EC 3.1.4.11]
* PLCB4 (102529761): 1-phosphatidylinositol 4,5-bisphosphate phosphodiesterase beta-4 isoform X2 [K05858; EC 3.1.4.11]
* PLCB2 (102531845): 1-phosphatidylinositol 4,5-bisphosphate phosphodiesterase beta-2 [K05858; EC 3.1.4.11]
* ITPR1 (102535688): LOW QUALITY PROTEIN: inositol 1,4,5-trisphosphate receptor type 1 [K04958]
* ITPR2 (102529461): inositol 1,4,5-trisphosphate receptor type 2 [K04959]
* ITPR3 (102527986): inositol 1,4,5-trisphosphate receptor type 3 isoform X1 [K04960]
* PPP3CB (102540381): serine/threonine-protein phosphatase 2B catalytic subunit beta isoform isoform X3 [K04348; EC 3.1.3.16]
* PPP3CA (102525703): serine/threonine-protein phosphatase 2B catalytic subunit alpha isoform isoform X1 [K04348; EC 3.1.3.16]
* PPP3CC (102543544): serine/threonine-protein phosphatase 2B catalytic subunit gamma isoform isoform X2 [K04348; EC 3.1.3.16]
* PPP3R2 (102538751): calcineurin subunit B type 2 [K06268]
* CAMK2D (102543778): calcium/calmodulin-dependent protein kinase type II subunit delta isoform X3 [K04515; EC 2.7.11.17]
* CAMK2B (102536144): calcium/calmodulin-dependent protein kinase type II subunit beta isoform X1 [K04515; EC 2.7.11.17]
* CAMK2G (102541361): calcium/calmodulin-dependent protein kinase type II subunit gamma [K04515; EC 2.7.11.17]
* CAMK2A (102544405): calcium/calmodulin-dependent protein kinase type II subunit alpha isoform X1 [K04515; EC 2.7.11.17]
* FOXO1 (102532040): LOW QUALITY PROTEIN: forkhead box protein O1 [K07201]
* SIRT1 (102525222): LOW QUALITY PROTEIN: NAD-dependent protein deacetylase sirtuin-1 [K11411; EC 2.3.1.286]
* PPARA (102527411): peroxisome proliferator-activated receptor alpha [K07294]
* PRMT1 (102535594): LOW QUALITY PROTEIN: protein arginine N-methyltransferase 1 [K11434; EC 2.1.1.319]
* G6PC3 (102540300): glucose-6-phosphatase 3 isoform X1 [K01084; EC 3.1.3.9]
* G6PC1 (102534045): glucose-6-phosphatase isoform X1 [K01084; EC 3.1.3.9]
* G6PC2 (102528591): glucose-6-phosphatase 2 [K01084; EC 3.1.3.9]
* PCK2 (102537193): phosphoenolpyruvate carboxykinase [GTP], mitochondrial [K01596; EC 4.1.1.32]
* PCK1 (102526906): LOW QUALITY PROTEIN: phosphoenolpyruvate carboxykinase, cytosolic [GTP] [K01596; EC 4.1.1.32]
* CPT1A (102528641): carnitine O-palmitoyltransferase 1, liver isoform isoform X1 [K08765; EC 2.3.1.21]
* CPT1B (102544168): carnitine O-palmitoyltransferase 1, muscle isoform [K19523; EC 2.3.1.21]
* CPT1C (102535169): carnitine O-palmitoyltransferase 1, brain isoform isoform X1 [K19524; EC 2.3.1.21]
* GYS1 (102542710): glycogen [starch] synthase, muscle isoform X1 [K00693; EC 2.4.1.11]
* GYS2 (102524906): glycogen [starch] synthase, liver isoform X1 [K00693; EC 2.4.1.11]
* PHKA2 (102542194): phosphorylase b kinase regulatory subunit alpha, liver isoform [K07190]
* PHKA1 (102529923): phosphorylase b kinase regulatory subunit alpha, skeletal muscle isoform isoform X1 [K07190]
* PHKB (102538163): phosphorylase b kinase regulatory subunit beta isoform X1 [K07190]
* PHKG2 (102526926): phosphorylase b kinase gamma catalytic chain, liver/testis isoform [K00871; EC 2.7.11.19]
* PHKG1 (102535063): phosphorylase b kinase gamma catalytic chain, skeletal muscle/heart isoform [K00871; EC 2.7.11.19]
* CALM2 (102531096): calmodulin-2 [K02183]
* CALM1 (102539425): calmodulin-1 [K02183]
* CALML4 (102544854): LOW QUALITY PROTEIN: calmodulin-like protein 4 [K02183]
* 102532310: calmodulin-like [K02183]
* CALM3 (102533842): calmodulin-3 [K02183]
* CALML5 (102542241): calmodulin-like protein 5 [K02183]
* PYGM (102542431): glycogen phosphorylase, muscle form [K00688; EC 2.4.1.1]
* PYGL (102538389): glycogen phosphorylase, liver form isoform X1 [K00688; EC 2.4.1.1]
* PYGB (102534323): glycogen phosphorylase, brain form [K00688; EC 2.4.1.1]
* PFKFB1 (102528681): 6-phosphofructo-2-kinase/fructose-2, 6-bisphosphatase 1 isoform X1 [K19028; EC 2.7.1.105, 3.1.3.46]
* PRKAA2 (102539712): 5'-AMP-activated protein kinase catalytic subunit alpha-2 [K07198; EC 2.7.11.31]
* PRKAA1 (102535416): 5'-AMP-activated protein kinase catalytic subunit alpha-1 [K07198; EC 2.7.11.31]
* PRKAB1 (102544672): 5'-AMP-activated protein kinase subunit beta-1 isoform X2 [K07199]
* PRKAB2 (102545566): 5'-AMP-activated protein kinase subunit beta-2 isoform X1 [K07199]
* PRKAG3 (102535505): LOW QUALITY PROTEIN: 5'-AMP-activated protein kinase subunit gamma-3 [K07200]
* PRKAG2 (102525133): 5'-AMP-activated protein kinase subunit gamma-2 [K07200]
* PRKAG1 (102535634): 5'-AMP-activated protein kinase subunit gamma-1 isoform X1 [K07200]
* ACACA (107032832): acetyl-CoA carboxylase 1 isoform X2 [K11262; EC 6.4.1.2, 6.3.4.14, 2.1.3.15]
* ACACB (102524937): acetyl-CoA carboxylase 2 [K01946; EC 6.4.1.2, 6.3.4.14, 2.1.3.15]
* SLC2A1 (102542924): solute carrier family 2, facilitated glucose transporter member 1 [K07299]
* SLC2A2 (102540787): solute carrier family 2, facilitated glucose transporter member 2 isoform X1 [K07593]
* GCK (102535882): LOW QUALITY PROTEIN: hexokinase-4 [K12407; EC 2.7.1.2]
* FBP1 (102525558): fructose-1,6-bisphosphatase 1 [K03841; EC 3.1.3.11]
* FBP2 (102525798): fructose-1,6-bisphosphatase isozyme 2 [K03841; EC 3.1.3.11]
* PFKP (102543844): ATP-dependent 6-phosphofructokinase, platelet type isoform X1 [K00850; EC 2.7.1.11]
* PFKL (102532605): ATP-dependent 6-phosphofructokinase, liver type isoform X1 [K00850; EC 2.7.1.11]
* PFKM (102529734): ATP-dependent 6-phosphofructokinase, muscle type [K00850; EC 2.7.1.11]
* PGAM2 (102526531): phosphoglycerate mutase 2 [K01834; EC 5.4.2.11]
* PGAM1 (102543898): phosphoglycerate mutase 1 [K01834; EC 5.4.2.11]
* PKM (116276520): pyruvate kinase PKM isoform X1 [K00873; EC 2.7.1.40]
* PDHA1 (102544377): pyruvate dehydrogenase E1 component subunit alpha, somatic form, mitochondrial [K00161; EC 1.2.4.1]
* PDHA2 (102530901): pyruvate dehydrogenase E1 component subunit alpha, testis-specific form, mitochondrial [K00161; EC 1.2.4.1]
* PDHB (102526467): pyruvate dehydrogenase E1 component subunit beta, mitochondrial [K00162; EC 1.2.4.1]
* 102530736: L-lactate dehydrogenase C chain [K00016; EC 1.1.1.27]
* LDHA (102531471): L-lactate dehydrogenase A chain [K00016; EC 1.1.1.27]
* LDHAL6B (102544447): L-lactate dehydrogenase A-like 6B [K00016; EC 1.1.1.27]
* LDHB (102525160): L-lactate dehydrogenase B chain [K00016; EC 1.1.1.27]

[Compounds on the reference map, across all species]
Pyruvate; Acetyl-CoA; 2-Oxoglutarate; D-Glucose; Oxaloacetate; Acyl-CoA; Succinate; Phosphoenolpyruvate; Calcium cation; Malonyl-CoA; D-Fructose 6-phosphate; D-Glucose 1-phosphate; Fumarate; (S)-Malate; Citrate; Glycogen; (S)-Lactate; 3-Phospho-D-glycerate; Isocitrate; D-Fructose 1,6-bisphosphate; 3',5'-Cyclic AMP; 2-Phospho-D-glycerate; beta-D-Fructose 2,6-bisphosphate; alpha-D-Glucose 6-phosphate; beta-D-Glucose 6-phosphate; D-myo-Inositol 1,4,5-trisphosphate

[Related pathways]
* Glycolysis / Gluconeogenesis; Citrate cycle (TCA cycle); Fatty acid biosynthesis; Oxidative phosphorylation; Calcium signaling pathway; cAMP signaling pathway; FoxO signaling pathway; Insulin signaling pathway
